(R)-pantothenate biosynthesis in Chryseobacterium taichungense

Class: Cofactor biosynthesis. Proteins placed by automatic annotation (unreviewed entries).

Sub-pathway: (R)-pantoate from 3-methyl-2-oxobutanoate
Step 1 of 2: 3-methyl-2-oxobutanoate hydroxymethyltransferase (EC 2.1.2.11). Genes: panB (SAMN05421856_106192, A0A1H8B3S4)
  (6R)-5,10-methylene-5,6,7,8-tetrahydrofolate + 3-methyl-2-oxobutanoate + H2O = 2-dehydropantoate + (6S)-5,6,7,8-tetrahydrofolate [RHEA:11824]

Sub-pathway: beta-alanine from L-aspartate
Step 1 of 1: aspartate 1-decarboxylase (EC 4.1.1.11). Genes: panD (SAMN05421856_101277, A0A1H7VVZ0)
  L-aspartate + H(+) = beta-alanine + CO2 [RHEA:19497]

Sub-pathway: (R)-pantothenate from (R)-pantoate and beta-alanine
Step 1 of 1: pantoate--beta-alanine ligase (AMP-forming) (EC 6.3.2.1). Genes: panC (SAMN05421856_105208, A0A1H8AA37)
  (R)-pantoate + beta-alanine + ATP = (R)-pantothenate + AMP + diphosphate + H(+) [RHEA:10912]
